N(7)-methylguanine-tRNA biosynthesis in Hoylesella marshii DSM 16973 = JCM 13450

Class: tRNA modification. Proteins placed by automatic annotation (unreviewed entries).

Member: tRNA (guanine(46)-N(7))-methyltransferase (EC 2.1.1.33). Genes: trmB (HMPREF0658_0629, E0NR28)
  guanosine(46) in tRNA + S-adenosyl-L-methionine = N(7)-methylguanosine(46) in tRNA + S-adenosyl-L-homocysteine [RHEA:42708]
